Tyrosine metabolism in unclassified Oscillibacter (metagenomic species pangenome msp_0670)
Subsystem of Gut microbiome atlas model msp_0670, a genome-scale metabolic model of unclassified Oscillibacter (metagenomic species pangenome msp_0670). It holds 3 reactions.
The model file names no subsystems; reactions are grouped by the subsystem or pathway that their identifiers have in BiGG, VMH, KEGG or MetaCyc, so a group may be only a fragment of its pathway.

1. rxn01203, EC 4.1.2.-
   2,4-Dihydroxyhept-2-enedioate -> Pyruvate + 4-Oxobutanoate  (cytosol)

2. 4-Hydroxyphenylacetate:CoA ligase (AMP-forming) (rxn01946), EC 6.2.1.30, 6.2.1.-
   ATP + CoA + H+ + 4-Hydroxyphenylacetate -> PPi + AMP + 4-Hydroxyphenylacetyl-CoA  (cytosol)

3. 3,4-Dihydroxyphenylethyleneglycol:NAD+ oxidoreductase (rxn03333), EC 1.1.1.1
   NADH + H+ + 3,4-Dihydroxymandelaldehyde -> NAD + 3,4-Dihydroxyphenylethyleneglycol  (cytosol)